N10-formyl-tetrahydrofolate biosynthesis in Dictyota dichotoma
Subsystem of 16bestgem Dictyota dichotoma MALE, a genome-scale metabolic model of Dictyota dichotoma. It holds 8 reactions and 25 genes.

1. 5-Formyltetrahydrofolate cyclo-ligase (ADP-forming) (5-FORMYL-THF-CYCLO-LIGASE-RXN)
   a (6S)-5-formyltetrahydrofolate + ATP => a 5,10-methenyltetrahydrofolate + ADP + phosphate  (cytosol)
   Genes: (D_dichotoma_M_contig53_15831_1) or (D_dichotoma_M_contig538_15960_1)

2. 5,10-Methenyltetrahydrofolate 5-hydrolase(decyclizing) (METHENYLTHFCYCLOHYDRO-RXN)
   a 5,10-methenyltetrahydrofolate + H2O <=> H+ + an N10-formyltetrahydrofolate  (cytosol)
   Genes: (D_dichotoma_M_contig21_6856_1) or (D_dichotoma_M_contig26_8960_1) or (D_dichotoma_M_contig110_881_1) or (D_dichotoma_M_contig251_8623_1)

3. 5,10-methylenetetrahydrofolate:NADP+ oxidoreductase (METHYLENETHFDEHYDROG-NADP-RXN)
   a 5,10-methylenetetrahydrofolate + NADP+ <=> a 5,10-methenyltetrahydrofolate + NADPH  (cytosol)
   Genes: (D_dichotoma_M_contig26_8960_1) or (D_dichotoma_M_contig21_6856_1) or (D_dichotoma_M_contig110_881_1) or (D_dichotoma_M_contig3397_11567_1) or (D_dichotoma_M_contig498_15218_1) or (D_dichotoma_M_contig251_8623_1)

4. 5-Methyltetrahydrofolate:L-homocysteine S-methyltransferase (HOMOCYSMETB12-RXN)
   a 5-methyltetrahydrofolate + L-homocysteine => L-methionine + a tetrahydrofolate  (cytosol)
   Genes: (D_dichotoma_M_contig1406_3014_1 and D_dichotoma_M_contig1406_3013_1) or (D_dichotoma_M_contig1406_3014_1) or (D_dichotoma_M_contig1406_3013_1)

5. glycine synthase (GCVMULTI-RXN)
   glycine + a tetrahydrofolate + NAD+ <=> a 5,10-methylenetetrahydrofolate + ammonium + CO2 + NADH  (cytosol)
   Genes: (D_dichotoma_M_contig17_4763_1) or (D_dichotoma_M_contig17_4762_1) or (D_dichotoma_M_contig133_2539_1) or (D_dichotoma_M_contig19_5760_1 and D_dichotoma_M_contig19_5761_1)

6. 5,10-Methylenetetrahydrofolate:glycine hydroxymethyltransferase (GLYOHMETRANS-RXN)
   L-serine + a tetrahydrofolate <=> glycine + a 5,10-methylenetetrahydrofolate + H2O  (cytosol)
   Genes: (D_dichotoma_M_contig1790_5212_1) or (D_dichotoma_M_contig934_20079_1)

7. 5,10-Methylenetetrahydrofolate:dUMP C-methyltransferase (THYMIDYLATESYN-RXN)
   a 5,10-methylenetetrahydrofolate + dUMP => dTMP + a 7,8-dihydrofolate  (cytosol)
   Genes: (D_dichotoma_M_contig1455_3330_1) or (D_dichotoma_M_contig497_15200_1) or (D_dichotoma_M_contig538_15961_1) or (D_dichotoma_M_contig2973_10270_1) or (D_dichotoma_M_contig2053_6576_1)

8. 5,6,7,8-Tetrahydrofolate:NADP+ oxidoreductase (DIHYDROFOLATEREDUCT-RXN)
   a 7,8-dihydrofolate + NADPH + H+ => a tetrahydrofolate + NADP+  (cytosol)
   Genes: (D_dichotoma_M_contig1455_3330_1) or (D_dichotoma_M_contig538_15961_1) or (D_dichotoma_M_contig50_15311_1) or (D_dichotoma_M_contig240_8209_1) or (D_dichotoma_M_contig352_11926_1)